Organism: Aspergillus flavus NRRL3357. Proteins placed by automatic annotation (unreviewed entries).

Other members. Genes: F9C07_3452 (A0A7G5K4M8), F9C07_2286861 (A0A7U2R522)

Pathway: L-arabinan degradation (glycan metabolism) in Aspergillus flavus NRRL3357.
